# Sphingolipid metabolism - Pseudaeromonas aegiceratis
KEGG pathway pagi00600
Organism: Pseudaeromonas aegiceratis (Prokaryotes > Bacteria > other Gammaproteobacteria > Pseudaeromonas)
Genes are placed on KEGG's reference pathway by orthology. The organism may not use every step.
Class: Metabolism > Lipid metabolism

[Reactions]
  Digalactosylceramide => Galactosylceramide. Digalactosylceramide + H2O <=> Galactosylceramide + D-Galactose (R04019, EC 3.2.1.22). Catalysed by alpha-galactosidase: ABHF91_08765.
  Sulfatide => Galactosylceramide. Sulfatide + H2O <=> Galactosylceramide + Sulfate (R04856, EC 3.1.6.1). Catalysed by arylsulfatase: ABHF91_10665.
  alpha-D-Galactosyl-(1->4)-beta-D-galactosyl-(1->4)-beta-D-glucosyl-(1<->1)-ceramide => Lactosylceramide. alpha-D-Galactosyl-(1->4)-beta-D-galactosyl-(1->4)-beta-D-glucosyl-(1<->1)-ceramide + H2O <=> D-Galactose + Lactosylceramide (R03618, EC 3.2.1.22). Catalysed by alpha-galactosidase: ABHF91_08765.
